Carbon fixation pathways in prokaryotes - Phoxinus phoxinus (Eurasian minnow)
KEGG pathway pphx00720
Organism: Phoxinus phoxinus (Eurasian minnow)
Derived from the reference map by orthology, which does not show that the pathway is active here.
Only part of this genome's gene assignments is listed here.
Class: Metabolism > Energy metabolism

Reactions
- (R)-Methylmalonyl-CoA <=> Succinyl-CoA (R00833, EC 5.4.99.2). Catalysed by methylmalonyl-CoA mutase: mmut (306983251).
- Fumarate <=> (S)-Malate. (S)-Malate <=> Fumarate + H2O (R01082, EC 4.2.1.2). Catalysed by fumarate hydratase, class II: fh (306989381).
- Pyruvate => Oxaloacetate. ATP + Pyruvate + HCO3- <=> ADP + Orthophosphate + Oxaloacetate (R00344, EC 6.4.1.1). Catalysed by pyruvate carboxylase: pcxa (306985119), pcxb (306985841).
- Isocitrate => cis-Aconitate. Isocitrate <=> cis-Aconitate + H2O (R01900, EC 4.2.1.3). Catalysed by aconitate hydratase: aco1 (306989213), aco2 (306989293).
- cis-Aconitate => Citrate. Citrate <=> cis-Aconitate + H2O (R01325, EC 4.2.1.3). Catalysed by aconitate hydratase: aco1, aco2.
- Acetate => Acetyl-CoA. ATP + Acetate + CoA <=> AMP + Diphosphate + Acetyl-CoA (R00235, EC 6.2.1.1). Catalysed by acetyl-CoA synthetase: acss2 (306985812), acss2l (306998636), acss1 (307009194).
